N-acetylmuramate degradation in Proteiniphilum saccharofermentans

Class: Amino-sugar metabolism. Proteins placed by automatic annotation (unreviewed entries).

Member: N-acetylmuramic acid 6-phosphate etherase (EC 4.2.1.126). Genes: murQ3 (PSM36_2029, A0A1R3SX39)
  N-acetyl-D-muramate 6-phosphate + H2O = N-acetyl-D-glucosamine 6-phosphate + (R)-lactate [RHEA:26410]
